L-phenylalanine biosynthesis in Vibrio furnissii

Class: Amino-acid biosynthesis. Proteins placed by automatic annotation (unreviewed entries).

Sub-pathway: phenylpyruvate from prephenate
Step 1 of 1: prephenate dehydratase (EC 4.2.1.51). Genes: AMR76_07430 (A0A0Q2N4V3)
  prephenate + H(+) = 3-phenylpyruvate + CO2 + H2O [RHEA:21648]
Step 1 of 1: prephenate dehydratase (EC 4.2.1.51); chorismate mutase (EC 5.4.99.5). Genes: pheA (AMR76_15985, A0A0Q2MZG4)
  prephenate + H(+) = 3-phenylpyruvate + CO2 + H2O [RHEA:21648]
  chorismate = prephenate [RHEA:13897]
